# Cytoskeleton organisation > microfilament network > actin polymerisation > fimbrin actin-crosslinking factor

Organism: Eucalyptus grandis
Source: MapMan bin assignment (PLAZA 5.0)

Genes assigned to this bin (3):
- LOC104424683 (fimbrin-5)
- LOC104425680 (fimbrin-2)
- LOC104448169 (fimbrin-1)

Identifier: 20.2.2.4
Parent bin: Cytoskeleton organisation > microfilament network > actin polymerisation
